Phenylacetate degradation in Desulfofarcimen acetoxidans DSM 771

Class: Aromatic compound metabolism. Proteins placed by automatic annotation (unreviewed entries).

Member: phenylacetate--CoA ligase (EC 6.2.1.30). Genes: Dtox_0042 (C8VVD6), Dtox_1385 (C8W6H2)
  2-phenylacetate + ATP + CoA = phenylacetyl-CoA + AMP + diphosphate [RHEA:20956]
